GDP-L-fucose biosynthesis via de novo pathway in Dyadobacter koreensis

Class: Nucleotide-sugar biosynthesis. Proteins placed by automatic annotation (unreviewed entries).

Sub-pathway: GDP-L-fucose from GDP-alpha-D-mannose
Step 2 of 2: GDP-L-fucose synthase (EC 1.1.1.271). Genes: fcl (SAMN04487995_0400, A0A1H6Q8B7), fcl (SAMN04487995_5445, A0A1H6ZZZ5)
  GDP-beta-L-fucose + NADP(+) = GDP-4-dehydro-alpha-D-rhamnose + NADPH + H(+) [RHEA:18885]
